Pathway: Ubiquinone and other terpenoid-quinone biosynthesis - Klebsiella africana
KEGG pathway kar00130
Organism: Klebsiella africana (Prokaryotes > Bacteria > Enterobacteria > Klebsiella)
Projected from a reference pathway through KEGG orthologs, so not all of it need apply to this organism.
Class: Metabolism > Metabolism of cofactors and vitamins

Ubiquinone (UQ), also called coenzyme Q, and plastoquinone (PQ) are electron carriers in oxidative phosphorylation and photosynthesis, respectively. The quinoid nucleus of ubiquinone is derived from the shikimate pathway; 4-hydroxybenzoate is directly formed from chorismate in bacteria, while it can be formed from either chorismate or tyrosine in yeast. The following biosynthesis of terpenoid moiety involves reactions of prenylation, decarboxylation, and three hydroxylations alternating with three methylations. The order of these reactions are somewhat different between bacteria and yeast. Phylloquinone (vitamin K1), menaquinone (vitamin K2), and tocopherol (vitamin E) are fat-soluble vitamins. Phylloquinone is a compound present in all photosynthetic plants serving as a cofactor for photosystem I-mediated electron transport. Menaquinone is an obligatory component of the electron-transfer pathway in bacteria.

[Menaquinone biosynthesis, chorismate (+ polyprenyl-PP) => menaquinol (module M00116, complete in this genome)]
1. Chorismate <=> Isochorismate (R01717, EC 5.4.4.2). Catalysed by isochorismate synthase: entC (LGL98_18255); menaquinone-specific isochorismate synthase: menF (LGL98_07465).
2. Isochorismate => 2-Succinyl-5-enolpyruvyl-6-hydroxy-3-cyclohexene-1-carboxylate. Isochorismate + 2-Oxoglutarate <=> 2-Succinyl-5-enolpyruvyl-6-hydroxy-3-cyclohexene-1-carboxylate + CO2 (R08165, EC 2.2.1.9). Catalysed by 2-succinyl-5-enolpyruvyl-6-hydroxy-3-cyclohexene-1-carboxylate synthase: menD (LGL98_07470).
3. 2-Succinyl-5-enolpyruvyl-6-hydroxy-3-cyclohexene-1-carboxylate => (1R,6R)-6-Hydroxy-2-succinylcyclohexa-2,4-diene-1-carboxylate. 2-Succinyl-5-enolpyruvyl-6-hydroxy-3-cyclohexene-1-carboxylate <=> (1R,6R)-6-Hydroxy-2-succinylcyclohexa-2,4-diene-1-carboxylate + Pyruvate (R08166, EC 4.2.99.20). Catalysed by 2-succinyl-6-hydroxy-2,4-cyclohexadiene-1-carboxylate synthase: menH (LGL98_07475).
4. (1R,6R)-6-Hydroxy-2-succinylcyclohexa-2,4-diene-1-carboxylate => 2-Succinylbenzoate. 2-Succinylbenzoate + H2O <=> (1R,6R)-6-Hydroxy-2-succinylcyclohexa-2,4-diene-1-carboxylate (R04031, EC 4.2.1.113). Catalysed by o-succinylbenzoate synthase: menC (LGL98_07485).
5. 2-Succinylbenzoate => 2-Succinylbenzoyl-CoA. ATP + 2-Succinylbenzoate + CoA <=> AMP + Diphosphate + 2-Succinylbenzoyl-CoA (R04030, EC 6.2.1.26). Catalysed by o-succinylbenzoate---CoA ligase: menE (LGL98_07490).
6. 2-Succinylbenzoyl-CoA <=> 1,4-Dihydroxy-2-naphthoyl-CoA. 2-Succinylbenzoyl-CoA <=> 1,4-Dihydroxy-2-naphthoyl-CoA + H2O (R07263, EC 4.1.3.36). Catalysed by naphthoate synthase: menB (LGL98_07480).
7. 1,4-Dihydroxy-2-naphthoyl-CoA => 1,4-Dihydroxy-2-naphthoate. 1,4-Dihydroxy-2-naphthoyl-CoA + H2O <=> 1,4-Dihydroxy-2-naphthoate + CoA (R07262, EC 3.1.2.28). Catalysed by 1,4-dihydroxy-2-naphthoyl-CoA hydrolase: menI (LGL98_10175).
8. 1,4-Dihydroxy-2-naphthoate + all-trans-Polyprenyl diphosphate => Demethylmenaquinol. all-trans-Polyprenyl diphosphate + 1,4-Dihydroxy-2-naphthoate <=> Demethylmenaquinol + Diphosphate + CO2 (R10757, EC 2.5.1.74). Catalysed by 1,4-dihydroxy-2-naphthoate polyprenyltransferase: menA (LGL98_24540).
9. Demethylmenaquinol => Menaquinol. Demethylmenaquinol + S-Adenosyl-L-methionine <=> Menaquinol + S-Adenosyl-L-homocysteine (R09736, EC 2.1.1.163). Catalysed by demethylmenaquinone methyltransferase / 2-methoxy-6-polyprenyl-1,4-benzoquinol methylase: ubiE (LGL98_24020).

[Ubiquinone biosynthesis, prokaryotes, chorismate (+ polyprenyl-PP) => ubiquinol (module M00117, complete in this genome)]
1. Chorismate <=> 4-Hydroxybenzoate. 4-Hydroxybenzoate + Pyruvate <=> Chorismate (R01302, EC 4.1.3.40). Catalysed by chorismate lyase: ubiC (LGL98_23545).
2. 4-Hydroxybenzoate + all-trans-Polyprenyl diphosphate => 4-Hydroxy-3-polyprenylbenzoate. all-trans-Polyprenyl diphosphate + 4-Hydroxybenzoate <=> 4-Hydroxy-3-polyprenylbenzoate + Diphosphate (R05000, EC 2.5.1.39). Catalysed by 4-hydroxybenzoate polyprenyltransferase: ubiA (LGL98_23540).
3. 4-Hydroxy-3-polyprenylbenzoate => 2-Polyprenylphenol. 2-Polyprenylphenol + CO2 <=> 4-Hydroxy-3-polyprenylbenzoate (R04985, EC 4.1.1.98). Catalysed by 4-hydroxy-3-polyprenylbenzoate decarboxylase: ubiD (LGL98_23980); flavin prenyltransferase: LGL98_05190, LGL98_07270.
4. 2-Polyprenylphenol => 2-Polyprenyl-6-hydroxyphenol. 2-Polyprenylphenol + NADPH + H+ + Oxygen <=> 2-Polyprenyl-6-hydroxyphenol + NADP+ + H2O (R08768, EC 1.14.13.240). Catalysed by 2-polyprenylphenol 6-hydroxylase: ubiI (LGL98_03910).
5. 2-Polyprenyl-6-hydroxyphenol => 2-Polyprenyl-6-methoxyphenol. 2-Polyprenyl-6-hydroxyphenol + S-Adenosyl-L-methionine <=> 2-Polyprenyl-6-methoxyphenol + S-Adenosyl-L-homocysteine (R08769, EC 2.1.1.222). Catalysed by 2-polyprenyl-6-hydroxyphenyl methylase / 3-demethylubiquinone-9 3-methyltransferase: ubiG (LGL98_07575).
6. 2-Polyprenyl-6-methoxyphenol => 2-Methoxy-6-all-trans-polyprenyl-1,4-benzoquinol. 2-Polyprenyl-6-methoxyphenol + Oxygen <=> 2-Methoxy-6-all-trans-polyprenyl-1,4-benzoquinol + H2O (R12658, EC 1.14.13.-). Catalysed by 2-octaprenyl-6-methoxyphenol hydroxylase: ubiH (LGL98_03905).
7. 2-Methoxy-6-all-trans-polyprenyl-1,4-benzoquinol => 5-Methoxy-2-methyl-3-(all-trans-polyprenyl)benzene-1,4-diol. S-Adenosyl-L-methionine + 2-Methoxy-6-all-trans-polyprenyl-1,4-benzoquinol <=> S-Adenosyl-L-homocysteine + 5-Methoxy-2-methyl-3-(all-trans-polyprenyl)benzene-1,4-diol (R09737, EC 2.1.1.201). Catalysed by demethylmenaquinone methyltransferase / 2-methoxy-6-polyprenyl-1,4-benzoquinol methylase: ubiE.
8. 5-Methoxy-2-methyl-3-(all-trans-polyprenyl)benzene-1,4-diol => 3-Demethylubiquinol. 5-Methoxy-2-methyl-3-(all-trans-polyprenyl)benzene-1,4-diol + Reduced acceptor + Oxygen <=> 3-Demethylubiquinol + Acceptor + H2O (R12067, EC 1.14.99.60). Catalysed by 3-demethoxyubiquinol 3-hydroxylase: ubiF (LGL98_17860).
9. 3-Demethylubiquinol => Ubiquinol. S-Adenosyl-L-methionine + 3-Demethylubiquinol <=> S-Adenosyl-L-homocysteine + Ubiquinol (R12657, EC 2.1.1.64). Catalysed by 2-polyprenyl-6-hydroxyphenyl methylase / 3-demethylubiquinone-9 3-methyltransferase: ubiG.

[Further reactions]
- Phylloquinone => Phylloquinol. Phylloquinone + NADH + H+ <=> Phylloquinol + NAD+ (R03816, EC 1.6.5.2). Catalysed by NAD(P)H dehydrogenase (quinone): LGL98_21995; NAD(P)H dehydrogenase (quinone): wrbA (LGL98_16080); NAD(P)H dehydrogenase (quinone): LGL98_22630.
- Links 2-Polyprenyl-3-methyl-6-methoxy-1,4-benzoquinone and 2-Polyprenyl-3-methyl-5-hydroxy-6-methoxy-1,4-benzoquinone. 2-Polyprenyl-3-methyl-6-methoxy-1,4-benzoquinone + Reduced acceptor + Oxygen <=> 2-Polyprenyl-3-methyl-5-hydroxy-6-methoxy-1,4-benzoquinone + Acceptor + H2O (R08775, EC 1.14.13.-). Catalysed by 3-demethoxyubiquinol 3-hydroxylase: ubiF.
- Menaquinone => Menaquinol. Menaquinone + H+ + NADH <=> Menaquinol + NAD+ (R02964, EC 1.6.5.2). Catalysed by NAD(P)H dehydrogenase (quinone): LGL98_21995; NAD(P)H dehydrogenase (quinone): wrbA; NAD(P)H dehydrogenase (quinone): LGL98_22630.
- 2-Polyprenyl-6-methoxyphenol + Oxygen <=> 2-Polyprenyl-6-methoxy-1,4-benzoquinone + H2O (R08773, EC 1.14.13.-). Catalysed by 2-octaprenyl-6-methoxyphenol hydroxylase: ubiH.
- 2-Polyprenyl-6-methoxy-1,4-benzoquinone + S-Adenosyl-L-methionine <=> 2-Polyprenyl-3-methyl-6-methoxy-1,4-benzoquinone + S-Adenosyl-L-homocysteine (R08774). Catalysed by demethylmenaquinone methyltransferase / 2-methoxy-6-polyprenyl-1,4-benzoquinol methylase: ubiE.

[Compounds on the reference map, across all species]
L-Tyrosine; 4-Hydroxybenzoate; p-Coumaroyl-CoA; Chorismate; Geranyl diphosphate; Geranylgeranyl diphosphate; Ubiquinol; trans-Cinnamate; Homogentisate; 4-Coumarate; Menaquinone; Isochorismate; 3-(4-Hydroxyphenyl)pyruvate; Phylloquinone; alpha-Tocopherol; gamma-Tocopherol; 2-Succinylbenzoate; 4-Hydroxybenzoyl-CoA; 2-Succinylbenzoyl-CoA; Phylloquinol; 1,4-Dihydroxy-2-naphthoate; (R)-3-(4-Hydroxyphenyl)lactate; 4-(beta-D-Glucosyloxy)benzoate; all-trans-Nonaprenyl diphosphate; Phytyl diphosphate; 2-Polyprenylphenol; (1R,6R)-6-Hydroxy-2-succinylcyclohexa-2,4-diene-1-carboxylate; Menaquinol; all-trans-Polyprenyl diphosphate; 4-Hydroxy-3-polyprenylbenzoate; Vitamin K1 epoxide; Spirodilactone; Geranylhydroquinone; 2-Phytyl-1,4-naphthoquinone; delta-Tocopherol; beta-Tocopherol; alpha-Tocotrienol; beta-Tocotrienol; gamma-Tocotrienol; delta-Tocotrienol; 1,4-Dihydroxy-2-naphthoyl-CoA; 2-Methyl-6-phytylquinol; 2,3-Dimethyl-5-phytylquinol; 2-Succinyl-5-enolpyruvyl-6-hydroxy-3-cyclohexene-1-carboxylate; Plastoquinol-9; Futalosine; Dehypoxanthine futalosine; Cyclic dehypoxanthine futalosine; 1,4-Dihydroxy-6-naphthoate; Shikonin; 2-Polyprenyl-6-hydroxyphenol; 2-Polyprenyl-6-methoxyphenol; 3,4-Dihydroxy-5-polyprenylbenzoate; 3-Methoxy-4-hydroxy-5-polyprenylbenzoate; 2-Methyl-6-solanyl-1,4-benzoquinol; Geranyl-hydroxybenzoate; 3''-Hydroxy-geranylhydroquinone; Deoxyshikonin; Dihydroechinofuran; Dihydroshikonofuran; Demethylmenaquinol; 2-Methoxy-6-all-trans-polyprenyl-1,4-benzoquinol; 5-Methoxy-2-methyl-3-(all-trans-polyprenyl)benzene-1,4-diol; 2,3-Epoxymenaquinone; 6-Geranylgeranyl-2-methylbenzene-1,4-diol; 6-Geranylgeranyl-2,3-dimethylbenzene-1,4-diol; 3-[(1-Carboxyvinyl)oxy]benzoate; 6-Amino-6-deoxyfutalosine; Demethylphylloquinol; 3-Demethylubiquinol; 2-Carboxy-1,4-naphthoquinone

[Modules complete in this genome]
- Menaquinone biosynthesis, chorismate (+ polyprenyl-PP) => menaquinol (M00116)
- Ubiquinone biosynthesis, prokaryotes, chorismate (+ polyprenyl-PP) => ubiquinol (M00117)

[Related pathways]
- Oxidative phosphorylation; Phenylalanine, tyrosine and tryptophan biosynthesis; Terpenoid backbone biosynthesis
